Target: Th
Organism: Mus musculus (translated from human by orthology)
Identifier: P24529
Protein name: Tyrosine 3-monooxygenase

Regulation collected from pathway and interaction resources:
Camk2a (Calcium/calmodulin-dependent protein kinase type II subunit alpha) activates Th [HPRD, NetworKIN, PhosphoPoint, PhosphoSite, SIGNOR, iPTMnet, phosphoELM; PMID 11359875, 11502746, 12421349, 1347949, 1680128, 17570479, 6150037, 7901013, 16626642, 24055376, 34031189, 34238765]
Mapkapk2 (MAP kinase-activated protein kinase 2) activates Th [HPRD, HPRD-phos, PhosphoPoint, PhosphoSite, SIGNOR, Wang, iPTMnet, phosphoELM; PMID 11359875, 6150037, 7901013, 12421349, 1680128, 14570886, 24947669, 28637871, 33456492, 9553069, 9920892]
Mapk3 (Mitogen-activated protein kinase 3) activates Th [HPRD, Kinexus, PhosphoPoint, PhosphoSite, REACH, SIGNOR, Sparser, iPTMnet; PMID 1347949, 14570886, 1973163, 19945993, 23321789, 23970867, 7901013]
Camk2b acts on Th [Kinexus, PhosphoPoint, PhosphoSite; PMID 11359875, 12421349, 1680128, 1973163, 6150037, 7901013]
Mapk1 (Mitogen-activated protein kinase 1) activates Th [HPRD, Kinexus, PhosphoPoint, PhosphoSite, REACH, SIGNOR, Sparser, Wang, iPTMnet; PMID 14570886, 1973163, 19945993, 23321789, 23970867, 7901013]
Rps6ka3 (Ribosomal protein S6 kinase alpha-3) activates Th [HPRD, NetworKIN, PhosphoSite, SIGNOR, iPTMnet, phosphoELM; PMID 17570479, 16644734, 1680128, 19833152, 7901013, 12421349]
Cdk5 (Cyclin-dependent kinase 5) activates Th [SIGNOR, Sparser, Wang, phosphoELM; PMID 15447670, 15471880, 16412098, 19363486, 21392500]
Camk2g (Calcium/calmodulin-dependent protein kinase type II subunit gamma) activates Th [HPRD, PhosphoPoint, PhosphoSite, SIGNOR, iPTMnet, phosphoELM; PMID 11359875, 6150037, 1680128, 7901013]
Prkaca (cAMP-dependent protein kinase catalytic subunit alpha) activates Th [HPRD, Kinexus, PhosphoPoint, PhosphoSite, SIGNOR, iPTMnet, phosphoELM; PMID 11359875, 2874140, 12421349, 7901013]
Gdnf (Glial cell line-derived neurotrophic factor) activates Th [REACH, Sparser, Wang; PMID 24410633, 29349573, 31538765]
Gm42878 activates Th [HPRD, Kinexus, PhosphoSite, REACH, SIGNOR, iPTMnet, phosphoELM; PMID 1973163, 12421349, 24947669]
Mapkapk5 (MAP kinase-activated protein kinase 5) activates Th [HPRD, Kinexus, PhosphoSite, REACH, SIGNOR, iPTMnet, phosphoELM; PMID 1973163, 12421349, 24947669]
Rps6ka5 (Ribosomal protein S6 kinase alpha-5) activates Th [HPRD, Kinexus, PhosphoPoint, PhosphoSite, SIGNOR, iPTMnet, phosphoELM; PMID 12421349, 11359875, 7901013]
Cntf (Ciliary neurotrophic factor) activates Th [Sparser, Wang; PMID 30209240]
Il1b (Interleukin-1 beta) activates Th [REACH, Wang; PMID 30013513]
Mapk14 (Mitogen-activated protein kinase 14) activates Th [NetworKIN, Wang; PMID 17570479]
Snca (Alpha-synuclein) inhibits Th [HPRD, KEGG, Wang; PMID 11943812]
Signalling regulators without a cited paper, each activates Th: Ar, Atf2, Bdnf, Edn1, Ephx1, Fgf13, Glp1r, Mapk11 [Wang]
Signalling regulators without a cited paper, each inhibits Th: Fos, Fosb, Gal, Jun, Tyms [Wang]; Ppp2r5d [NCI-PID, Wang]
Signalling regulators without a cited paper, each acts on Th: Prkx [HPRD, PhosphoSite, phosphoELM]
Nr4a2 (Nuclear receptor subfamily 4 group A member 2) induces transcription of Th [ExTRI, GEREDB, NTNU.Curated, PAZAR, TFactS; PMID 10457011, 10800925, 10924322, 11299318, 12694388, 14559918, 16252282, 16723737, 17038671, 17184956, 17681692, 17890097, 18784308, 20533997, 21922608, 22066143, 22514272, 23240065, 23977047]
Creb1 (Cyclic AMP-responsive element-binding protein 1) induces transcription of Th [ExTRI, GEREDB, NTNU.Curated, RegNetwork, TFactS, TRED, TRRUST, DoRothEA confidence A; PMID 10407170, 11108136, 11238722, 15240392, 16452470, 16893419, 20367754, 9038229, 9645965]
Pitx3 (Pituitary homeobox 3) induces transcription of Th [ExTRI, GOA, TRRUST, DoRothEA confidence D; PMID 10800925, 11299318, 15950611, 17184956, 19825428, 21368136, 22223473]
Egr1 (Early growth response protein 1) induces transcription of Th [ExTRI, PAZAR, TFactS, TRRUST, DoRothEA confidence A; PMID 10842166, 12670703, 16515541, 20124442, 20965158, 24227652]
Crem (cAMP-responsive element modulator) represses transcription of Th [ExTRI, GEREDB, TRRUST, DoRothEA confidence D; PMID 10660577, 11108136, 11438978, 20367754, 8810303]
Fos (Protein c-Fos) induces transcription of Th [ExTRI, NTNU.Curated, TFactS; PMID 12181441, 1383560, 19912882, 7909583, 9729288]
Jun (Transcription factor Jun) induces transcription of Th [ExTRI, GEREDB, NTNU.Curated, RegNetwork, TFactS, TRED, DoRothEA confidence D; PMID 1383560, 16515541, 1972929, 19912882, 9645965]
Sp1 induces transcription of Th [ExTRI, TFactS, TRRUST, DoRothEA confidence D; PMID 10842166, 12670703, 14651963, 20124442, 9751166]
Ar (Androgen receptor) induces transcription of Th [ExTRI, GEREDB, HTRIdb, TRRUST, DoRothEA confidence D; PMID 16356647, 20610535]
Esr1 (Estrogen receptor) induces transcription of Th [ExTRI, NTNU.Curated, PAZAR, DoRothEA confidence D; PMID 15935066, 19818101]
Foxa1 (Hepatocyte nuclear factor 3-alpha) induces transcription of Th [ExTRI, GEREDB, NTNU.Curated, PAZAR, DoRothEA confidence D; PMID 17596284, 23637192]
Foxa2 (Hepatocyte nuclear factor 3-beta) induces transcription of Th [ExTRI, GEREDB, NTNU.Curated; PMID 17596284, 23637192]
Sfpq (Splicing factor, proline- and glutamine-rich) represses transcription of Th [ExTRI, GOA, NTNU.Curated, SIGNOR, TRRUST; PMID 16731528, 20938049]
Arnt (Aryl hydrocarbon receptor nuclear translocator) represses transcription of Th [ExTRI, SIGNOR; PMID 17457889]
Atf1 (Cyclic AMP-dependent transcription factor ATF-1) induces transcription of Th [ExTRI, GEREDB, NTNU.Curated, RegNetwork, TRED, TRRUST, DoRothEA confidence A; PMID 11108136]
Etv1 (ETS translocation variant 1) induces transcription of Th [ExTRI, NTNU.Curated; PMID 20357122]
Fosb (Protein FosB) induces transcription of Th [ExTRI, NTNU.Curated; PMID 7909583]
Fosl2 (Fos-related antigen 2) induces transcription of Th [NTNU.Curated; PMID 10908602]
Hoxa4 induces transcription of Th [RegNetwork, TRED, TRRUST, DoRothEA confidence A; PMID 12670698]
Hoxa5 (Homeobox protein Hox-A5) induces transcription of Th [RegNetwork, TRED, TRRUST, DoRothEA confidence A; PMID 12670698]
Jund (Transcription factor JunD) induces transcription of Th [ExTRI, NTNU.Curated; PMID 12181441]
Npas1 (Neuronal PAS domain-containing protein 1) represses transcription of Th [ExTRI, GEREDB, SIGNOR; PMID 17457889]
Nr3c1 (Glucocorticoid receptor) induces transcription of Th [ExTRI, GEREDB, NTNU.Curated; PMID 19476543]
Park7 (Parkinson disease protein 7 homolog) induces transcription of Th [GOA; PMID 16731528]
Pgr (Progesterone receptor) induces transcription of Th [ExTRI, NTNU.Curated; PMID 21815951]
Transcription factors without a cited paper, each induces transcription of Th: Gsc2, Rarb, Rxra [TFactS]
Transcription factors without a cited paper, each regulates transcription of Th: Stat1 [KEGG, PAZAR, DoRothEA confidence A]
Phosphorylation at Ser19 by Camk2a [HPRD, KEA, PhosphoSite, SIGNOR, phosphoELM; PMID 11359875, 1680128, 17570479, 6150037, 7901013]; Camk2b [KEA; PMID 11359875, 1680128, 1973163, 6150037, 7901013]; Mapkapk2 [HPRD, KEA, PhosphoSite, SIGNOR, phosphoELM; PMID 11359875, 6150037, 7901013, 1680128]; Camk2g [HPRD, KEA, PhosphoSite, SIGNOR, phosphoELM; PMID 11359875, 1680128, 6150037, 7901013]; Mapkapk5 [HPRD, KEA, PhosphoSite, REACH, SIGNOR, phosphoELM; PMID 1973163, 12421349, 24947669]; Gm42878 [HPRD, KEA, PhosphoSite, REACH, SIGNOR, phosphoELM; PMID 1973163, 12421349, 24947669]; Camk1 [PhosphoSite]
Phosphorylation at Ser31 by Mapk3 [HPRD, KEA, PhosphoSite, REACH, SIGNOR, Sparser; PMID 14570886, 19945993, 23321789, 23970867, 7901013]; Mapk1 [HPRD, KEA, PhosphoSite, REACH, SIGNOR, Sparser; PMID 14570886, 19945993, 23321789, 23970867, 7901013]; Cdk5 [KEA, PhosphoSite, Sparser; PMID 15447670, 15471880, 16412098, 21392500]; Camk2a [PhosphoSite]; Prkcb [PhosphoSite]
Phosphorylation at Ser40 by Camk2a [HPRD, KEA, PhosphoSite, phosphoELM; PMID 11502746, 12421349, 1347949, 1680128]; Mapkapk2 [HPRD, KEA, PhosphoSite, SIGNOR, phosphoELM; PMID 7901013, 11359875, 12421349]; Rps6ka3 [HPRD, KEA, PhosphoSite, SIGNOR, phosphoELM; PMID 17570479, 12421349, 7901013]; Rps6ka5 [HPRD, KEA, PhosphoSite, SIGNOR, phosphoELM; PMID 11359875, 12421349, 7901013]; Prkaca [HPRD, KEA, PhosphoSite, SIGNOR, phosphoELM; PMID 11359875, 12421349, 7901013]; Pak4 [PhosphoSite, REACH; PMID 34238765]; Camk2b [KEA; PMID 12421349]; Mapkapk5 [HPRD, PhosphoSite, phosphoELM]; Gm42878 [HPRD, PhosphoSite, phosphoELM]; Camk1 [PhosphoSite]; Prkx [HPRD, PhosphoSite, phosphoELM]
Phosphorylation at Ser62 by Mapk3 [KEA, PhosphoSite, REACH, SIGNOR, Sparser; PMID 14570886, 19945993, 23321789, 23970867, 7901013]; Mapk1 [KEA, PhosphoSite, REACH, SIGNOR, Sparser; PMID 14570886, 19945993, 23321789, 23970867, 7901013]
Phosphorylation at Ser405 by Mapkapk2 [PhosphoSite]; Mapkapk5 [PhosphoSite]; Gm42878 [PhosphoSite]
Phosphorylation at Ser435 by Mapkapk2 [HPRD, PhosphoSite]; Mapkapk5 [HPRD, PhosphoSite]; Gm42878 [HPRD, PhosphoSite]
Binding partners, no direction known: Nfic [HINT, HuRI; PMID 33961781]; Th [HINT, HuRI, IntAct; PMID 35013193, 32296183]; Ywhaz [HINT, HPRD, Lit-BM-17; PMID 18181650, 19801645, 34031189, 11359875]